Pyrimidine degradation in Sulfurimicrobium lacus skT11

Genome GCF_011764585.1 (Betaproteobacteria); 5 of 7 orthologous groups present.

- SsuD, Pyrimidine monooxygenase RutA (COG2141; EC 1.14.99.46): SKTS_RS02085 (WP_173059606.1, 351 aa)
- PncA, Ureidoacrylate amidohydrolase (COG1335; EC 3.5.1.110): SKTS_RS03320 (WP_173060300.1, 193 aa), SKTS_RS07700 (WP_173062724.1, 280 aa)
- RidA, Enamine deaminase RidA (COG0251; EC 3.5.99.10): SKTS_RS07610 (WP_173062662.1, 349 aa), SKTS_RS15255 (WP_173066905.1, 127 aa)
- NfnB, Malonic semialdehyde reductase (COG0778; EC 1.1.1.298): SKTS_RS03390 (WP_173060339.1, 200 aa), SKTS_RS12815 (WP_173065627.1, 202 aa), SKTS_RS17230 (WP_173067995.1, 220 aa)
- RutF, NADH-flavin reductase (COG1853; EC 1.5.1.42): SKTS_RS04885 (WP_173061154.1, 178 aa)
Not found in this genome: YdfG (COG4221), UraA (COG2233)
